O-Antigen nucleotide sugar biosynthesis - Aphidius gifuensis
KEGG pathway agif00541
Organism: Aphidius gifuensis (Eukaryotes > Animals > Insects > Hymenoptera)
The steps and any description are KEGG's general ones. This genome's genes are matched to them by orthology.
Class: Metabolism > Glycan biosynthesis and metabolism

## GDP-L-Fuc biosynthesis, GDP-Man => GDP-L-Fuc (module M01016, complete in this genome)
1. GDP-mannose => GDP-4-dehydro-6-deoxy-D-mannose. GDP-mannose <=> GDP-4-dehydro-6-deoxy-D-mannose + H2O (R00888, EC 4.2.1.47). Catalysed by GDPmannose 4,6-dehydratase: Gmd (122856854).
2. GDP-4-dehydro-6-deoxy-D-mannose => GDP-L-fucose. GDP-L-fucose + NADP+ <=> GDP-4-dehydro-6-deoxy-D-mannose + NADPH + H+ (R05692, EC 1.1.1.271). Catalysed by GDP-L-fucose synthase: Gmer (122858546).

## Further reactions
- UDP-glucose => UDP-glucuronate. UDP-glucose + H2O + 2 NAD+ <=> UDP-glucuronate + 2 NADH + 2 H+ (R00286, EC 1.1.1.22). Catalysed by UDPglucose 6-dehydrogenase: sgl (122860338).
- N-Acetylneuraminate 9-phosphate => N-Acetylneuraminate. N-Acetylneuraminate 9-phosphate + H2O <=> N-Acetylneuraminate + Orthophosphate (R01805, EC 3.1.3.29). Catalysed by N-acylneuraminate-9-phosphatase: 122855777.
- D-Mannose 1-phosphate <=> GDP-mannose. GTP + D-Mannose 1-phosphate <=> Diphosphate + GDP-mannose (R00885, EC 2.7.7.13). Catalysed by mannose-1-phosphate guanylyltransferase: Gmppa (122851577), Gmppb (122854291).
- Ferricytochrome b5 => Ferrocytochrome b5. NADH + 2 Ferricytochrome b5 <=> NAD+ + 2 Ferrocytochrome b5 + H+ (R00100, EC 1.6.2.2). Catalysed by cytochrome-b5 reductase: 122847515, 122858412, 122859058.
- N-Acetylneuraminate => N-Acetyl-D-mannosamine. N-Acetylneuraminate <=> N-Acetyl-D-mannosamine + Pyruvate (R01811, EC 4.1.3.3). Catalysed by N-acetylneuraminate lyase: 122850776.
- D-Glucose 1-phosphate <=> UDP-glucose. UTP + D-Glucose 1-phosphate <=> Diphosphate + UDP-glucose (R00289, EC 2.7.7.9). Catalysed by UTP--glucose-1-phosphate uridylyltransferase: UGP (122859413).
- N-Acetyl-alpha-D-glucosamine 1-phosphate => UDP-N-acetyl-alpha-D-glucosamine. UTP + N-Acetyl-alpha-D-glucosamine 1-phosphate <=> Diphosphate + UDP-N-acetyl-alpha-D-glucosamine (R00416, EC 2.7.7.23). Catalysed by UDP-N-acetylglucosamine/UDP-N-acetylgalactosamine diphosphorylase: mmy (122854825).

## Modules complete in this genome
- GDP-L-Fuc biosynthesis, GDP-Man => GDP-L-Fuc (M01016)
